Organism: Acidothermaceae bacterium B102, genome GCA_033097465.1 (Actinomycetota); 1 of 9 orthologous groups of one pathway present.

- LpxP, Palmitoleoyl-ACP: Kdo2-lipid-IV acyltransferase (COG1560; EC 2.3.1.242): acdb102_44160 (BEP16105.1, 298 aa)
Not found in this genome: LpxA (COG1043), LpxC (COG0774), LpxD (COG1044), LpxB (COG0763), LpxK (COG1663), KdsA (COG2877), KdsB (COG1212), KdtA (COG1519)

Pathway or system: Lipid A biosynthesis.
